L-glutamate biosynthesis IV

Organism: Zea mays CML52
Source: MaizeGDB_E2P2_CML52 E2P2 pathway table (computationally predicted pathway/genome database)

Steps:
1. L-glutamine + 2-oxoglutarate + NADH + H+ => 2 L-glutamate + NAD+ (EC 1.4.1.14; GLUTAMATE-SYNTHASE-NADH-RXN)
   enzyme: glutamate synthase (NADH), encoded by Zm00019ab038670, Zm00019ab136070, Zm00019ab147540, Zm00019ab156560, Zm00019ab169770, Zm00019ab215400, Zm00019ab283260, Zm00019ab283270, Zm00019ab283280, Zm00019ab308420, Zm00019ab347890

Genes (11): Zm00019ab038670, Zm00019ab136070, Zm00019ab147540, Zm00019ab156560, Zm00019ab169770, Zm00019ab215400, Zm00019ab283260, Zm00019ab283270, Zm00019ab283280, Zm00019ab308420, Zm00019ab347890

Identifier: GLUGLNSYN-PWY
Synonyms: L-glutamate biosynthesis from L-glutamine
Pathway class: L-glutamate Biosynthesis
Part of: ammonia assimilation cycle I
Linked pathways: L-glutamine -> L-glutamine biosynthesis I
Evidence in the reference record: author statement, computational

Summary (from the reference record of this pathway):
Glutamate synthase (glutamine-oxoglutarate aminotransferase, GOGAT) is an important enzyme involved in ammonia (nitrogen) assimilation. Arabidopsis, like many other plants, has both NADH-dependent and Ferredoxin-dependent GOGAT (Fd-GOGAT). The ferredoxin-dependent GOGAT is the predominant form found in Arabidopsis (glutamate biosynthesis V).
